# ACVR1
Organism: Homo sapiens

Predicted complexes listed under this subunit:
1. ACVRL1, ACVR1 [hu.MAP]
2. ACVR1, BMPR2, LRRIQ1 [hu.MAP3]
3. SLC8A1, ACVRL1, ACVR1 [hu.MAP2]
4. SLC8A1, ACVRL1, ACVR1, BMPR2 [hu.MAP2]
5. SLC8A1, FKBP1B, ACVR1, KCNK18 [hu.MAP3]
6. SLC8A1, FKBP1B, ACVR1, BMPR2, KCNK18 [hu.MAP3]
7. SLC8A1, FKBP1B, ACVR1, KCNK18, TMEM204 [hu.MAP3]
8. SLC8A1, FKBP1B, ACVR1, BMPR2, KCNK18, TMEM204 [hu.MAP3]
9. SLC8A1, ACVRL1, FKBP1B, ACVR1, BMPR2, TMEM204 [hu.MAP3]
10. SLC8A1, ACVR1B, FKBP1B, ACVR1, KCNK18, TMEM204 [hu.MAP3]
11. SLC8A1, FKBP1B, ACVR1, BMPR2, KCNK18, LRRIQ1, TMEM204 [hu.MAP3]
12. PTPRF, SLC8A1, ACVR1B, FKBP1B, ACVR1, KCNK18, TMEM204 [hu.MAP3]
13. PTPRF, SLC8A1, FKBP1B, ACVR1, KCNK18, LRRIQ1, TMEM204 [hu.MAP3]
14. SLC8A1, FKBP1B, ACVR1, BMPR2, KCNK18, UNC5B, LRRIQ1, TMEM204 [hu.MAP3]
15. PTPRF, SLC8A1, ACVR1B, FKBP1B, ACVR1, KCNK18, LRRIQ1, TMEM204 [hu.MAP3]
16. EPHA3, SLC8A1, ACVRL1, FKBP1B, ACVR1, KCNK18, MARCHF1, LRRIQ1, FZD8 [hu.MAP3]